Organism: Cognaticolwellia beringensis. Proteins placed by automatic annotation (unreviewed entries).

Sub-pathway: prephenate from chorismate
Step 1 of 1: chorismate mutase (EC 5.4.99.5); prephenate dehydratase (EC 4.2.1.51). Genes: B5D82_01140 (A0A222G3W3)
  chorismate = prephenate [RHEA:13897]
  prephenate + H(+) = 3-phenylpyruvate + CO2 + H2O [RHEA:21648]

Not placed at a step:
Other members. Genes: B5D82_01105 (A0A222G424)

Pathway: prephenate biosynthesis (metabolic intermediate biosynthesis) in Cognaticolwellia beringensis.
